Isopentenyl diphosphate biosynthesis via mevalonate pathway in Lupinus angustifolius

Class: Isoprenoid biosynthesis. Proteins placed by automatic annotation (unreviewed entries).

Sub-pathway: isopentenyl diphosphate from (R)-mevalonate
Step 1 of 3: mevalonate kinase (EC 2.7.1.36). Genes: TanjilG_22618 (A0A4P1RSE9)
  (R)-mevalonate + ATP = (R)-5-phosphomevalonate + ADP + H(+) [RHEA:17065]

Not placed at a step:
Other members. Genes: TanjilG_27616 (A0A1J7GGC5), TanjilG_04121 (A0A4P1RJW2)
